Phytohormone action > gibberellin > biosynthesis
Brachypodium distachyon, MapMan bin assignment (PLAZA 5.0)

Identifier: 11.6.1
Parent bin: Phytohormone action > gibberellin
Child terms with annotated genes: Phytohormone action > gibberellin > biosynthesis > ent-copalyl diphosphate synthase (1); Phytohormone action > gibberellin > biosynthesis > ent-kaurene synthase (4); Phytohormone action > gibberellin > biosynthesis > ent-kaurene oxidase (4); Phytohormone action > gibberellin > biosynthesis > ent-kaurenoic acid oxidase (3); Phytohormone action > gibberellin > biosynthesis > gibberellin 20-oxidase (5); Phytohormone action > gibberellin > biosynthesis > gibberellin 3-oxidase (2)

Phytohormone action > gibberellin > biosynthesis > ent-copalyl diphosphate synthase (1):
- LOC100825198 (ent-copalyl diphosphate synthase 1, chloroplastic)

Phytohormone action > gibberellin > biosynthesis > ent-kaurene synthase (4):
- LOC100829880 (ent-kaur-16-ene synthase, chloroplastic)
- LOC100827748 (ent-kaur-16-ene synthase, chloroplastic)
- LOC100828967 (ent-kaur-16-ene synthase, chloroplastic)
- Bradi5g21497

Phytohormone action > gibberellin > biosynthesis > ent-kaurene oxidase (4):
Bradi4g05240 LOC100829065 LOC100834068 LOC100840895

Phytohormone action > gibberellin > biosynthesis > ent-kaurenoic acid oxidase (3):
LOC100826923, LOC100828145, LOC100834998

Phytohormone action > gibberellin > biosynthesis > gibberellin 20-oxidase (5):
LOC100821878, Bradi1g56215, LOC100823873, LOC100830094, LOC100837430

Phytohormone action > gibberellin > biosynthesis > gibberellin 3-oxidase (2):
LOC100835718, LOC100826477
